Glycerophospholipid metabolism in Ancylobacter rudongensis

Class: Membrane lipid metabolism. Proteins placed by automatic annotation (unreviewed entries).

Member: glycerol-3-phosphate dehydrogenase [NAD(P)(+)] (EC 1.1.1.94); glycerol-3-phosphate dehydrogenase (NAD(+)) (EC 1.1.1.8). Genes: gpsA (SAMN05660859_3357, A0A1G4U0C7)
  sn-glycerol 3-phosphate + NAD(+) = dihydroxyacetone phosphate + NADH + H(+) [RHEA:11092]
  sn-glycerol 3-phosphate + NADP(+) = dihydroxyacetone phosphate + NADPH + H(+) [RHEA:11096]
